Organism: Homo sapiens
Evidence: text mining, prediction, high-throughput screens or automatic expansion of pathway diagrams; not curated as such by hand

Text-mined or predicted regulation:
- Transcription factors without a cited paper, each regulates transcription of [this gene product]: CTCF, FOS, HNF4A [PAZAR, DoRothEA confidence D]

Target: C20orf202
Identifier: A1L168
Protein name: Uncharacterized protein C20orf202